# Peptidoglycan biosynthesis - Candidatus Minimicrobia naudis
KEGG pathway mnd00550
Organism: Candidatus Minimicrobia naudis (Prokaryotes > Bacteria > Bacteria incertae sedis > Minimicrobia)
Derived from the reference map by orthology, which does not show that the pathway is active here.
Only part of this genome's gene assignments is listed here.
Class: Metabolism > Glycan biosynthesis and metabolism

[Reactions]
  UDP-N-acetyl-3-(1-carboxyvinyl)-D-glucosamine => UDP-N-acetylmuramate. UDP-N-acetylmuramate + NAD+ <=> UDP-N-acetyl-3-(1-carboxyvinyl)-D-glucosamine + NADH + H+ (R03191, EC 1.3.1.98). Catalysed by UDP-N-acetylmuramate dehydrogenase: murB (KOY48_04585).
  UDPMurNAc(oyl-L-Ala-D-gamma-Glu-L-Lys-D-Ala-D-Ala) + di-trans,poly-cis-Undecaprenyl phosphate => MurAc(oyl-L-Ala-D-gamma-Glu-L-Lys-D-Ala-D-Ala)-diphospho-undecaprenol. UDPMurNAc(oyl-L-Ala-D-gamma-Glu-L-Lys-D-Ala-D-Ala) + di-trans,poly-cis-Undecaprenyl phosphate <=> UMP + MurAc(oyl-L-Ala-D-gamma-Glu-L-Lys-D-Ala-D-Ala)-diphospho-undecaprenol (R05629, EC 2.7.8.13). Catalysed by phospho-N-acetylmuramoyl-pentapeptide-transferase: KOY48_01825.
  UDP-N-acetylmuramoyl-L-alanyl-D-glutamate => UDP-N-acetylmuramoyl-L-alanyl-gamma-D-glutamyl-meso-2,6-diaminopimelate. ATP + UDP-N-acetylmuramoyl-L-alanyl-D-glutamate + meso-2,6-Diaminoheptanedioate <=> ADP + Orthophosphate + UDP-N-acetylmuramoyl-L-alanyl-gamma-D-glutamyl-meso-2,6-diaminopimelate (R02788, EC 6.3.2.13). Catalysed by UDP-N-acetylmuramoyl-L-alanyl-D-glutamate--2,6-diaminopimelate ligase: murE (KOY48_00220).
  UDP-N-acetylmuramoyl-L-alanyl-D-glutamyl-6-carboxy-L-lysyl-D-alanyl-D-alanine + di-trans,poly-cis-Undecaprenyl phosphate => Undecaprenyl-diphospho-N-acetylmuramoyl-L-alanyl-D-glutamyl-meso-2,6-diaminopimeloyl-D-alanyl-D-alanine. UDP-N-acetylmuramoyl-L-alanyl-D-glutamyl-6-carboxy-L-lysyl-D-alanyl-D-alanine + di-trans,poly-cis-Undecaprenyl phosphate <=> UMP + Undecaprenyl-diphospho-N-acetylmuramoyl-L-alanyl-D-glutamyl-meso-2,6-diaminopimeloyl-D-alanyl-D-alanine (R05630, EC 2.7.8.13). Catalysed by phospho-N-acetylmuramoyl-pentapeptide-transferase: KOY48_01825.
  UDP-N-acetyl-3-(1-carboxyvinyl)-D-glucosamine => UDP-N-acetylmuramate. UDP-N-acetylmuramate + NADP+ <=> UDP-N-acetyl-3-(1-carboxyvinyl)-D-glucosamine + NADPH + H+ (R03192, EC 1.3.1.98). Catalysed by UDP-N-acetylmuramate dehydrogenase: murB.
